Regulon: Migut.H00187 targets
Species: Mimulus guttatus
Database: PlantRegMap
Method: promoter scan with the factor's binding motif, no further support

Genes with the motif in their promoter (1312):
Migut.D01927, Migut.N03141, Migut.A00613, Migut.B01687, Migut.A00132, Migut.F00060, Migut.N02620, Migut.G00162, Migut.G00062, Migut.D01490, Migut.E00325, Migut.J01763, Migut.H02205, Migut.M01484, Migut.D00303, Migut.E00921, Migut.I00957, Migut.M01957, Migut.H00023, Migut.D01063, Migut.D00074, Migut.E01312, Migut.I00158, Migut.M01567, Migut.E01497,
Migut.N02477, Migut.K00070, Migut.K00454, Migut.J01386, Migut.O00654, Migut.M01892, Migut.F02003, Migut.K00081, Migut.A00526, Migut.J00402, Migut.B01345, Migut.F00088, Migut.D02555, Migut.D00533, Migut.N01319, Migut.M01512, Migut.A00908, Migut.H00641, Migut.N00163, Migut.H01856, Migut.D02302, Migut.A00928, Migut.E00781, Migut.M01804, Migut.M00978,
Migut.D02575, Migut.C00145, Migut.N01409, Migut.J00032, Migut.N01325, Migut.N01753, Migut.D00283, Migut.N01775, Migut.G00534, Migut.E00809, Migut.F00751, Migut.D00660, Migut.O00235, Migut.I00802, Migut.H01277, Migut.C00330, Migut.L01567, Migut.K01069, Migut.B00451, Migut.J00580, Migut.N02922, Migut.K01311, Migut.K00750, Migut.N00939, Migut.B00101,
Migut.O00779, Migut.H00573, Migut.M01864, Migut.F00434, Migut.M01807, Migut.H01018, Migut.D01764, Migut.D00316, Migut.L01805, Migut.H00646, Migut.N03239, Migut.F01710, Migut.H01101, Migut.G00995, Migut.C00852, Migut.N03231, Migut.L01693, Migut.N01942, Migut.H00115, Migut.N02638, Migut.C01268, Migut.M01519, Migut.K00900, Migut.G00945, Migut.J01003,
Migut.C00828, Migut.D02224, Migut.F00510, Migut.G00682, Migut.G00414, Migut.J00267, Migut.B00243, Migut.L01732, Migut.G00216, Migut.H00734, Migut.F01868, Migut.M00936, Migut.F00524, Migut.C01267, Migut.C01157, Migut.N00538, Migut.C01361, Migut.H00438, Migut.L00267, Migut.B00346, Migut.N01787, Migut.M01826, Migut.J00133, Migut.N02163, Migut.D01753,
Migut.J00589, Migut.E01213, Migut.N01555, Migut.J00097, Migut.C00949, Migut.O00639, Migut.E00302, Migut.D01494, Migut.D00429, Migut.K00429, Migut.L00974, Migut.N01546, Migut.G00049, Migut.K00772, Migut.F01049, Migut.B00510, Migut.N00087, Migut.H02486, Migut.N00976, Migut.E01098, Migut.L00217, Migut.L00680, Migut.E00382, Migut.L01476, Migut.E00318,
Migut.B00634, Migut.N02781, Migut.O00222, Migut.H00548, Migut.H02526, Migut.B01550, Migut.N03167, Migut.G00373, Migut.D00798, Migut.N02151, Migut.M00300, Migut.F02025, Migut.M01186, Migut.K00873, Migut.J00350, Migut.H00329, Migut.O00461, Migut.C01053, Migut.G01322, Migut.N01892, Migut.M01090, Migut.L01358, Migut.L01439, Migut.K00524, Migut.N00234,
Migut.O00195, Migut.C00352, Migut.F01749, Migut.L01115, Migut.N00256, Migut.I00759, Migut.L01845, Migut.L01526, Migut.B00328, Migut.J00026, Migut.A00289, Migut.H01714, Migut.L00019, Migut.E01643, Migut.E00375, Migut.G00618, Migut.H01825, Migut.A00199, Migut.A00100, Migut.O00173, Migut.J00810, Migut.H00113, Migut.F01731, Migut.O00637, Migut.J01050,
Migut.C00954, Migut.L01684, Migut.N02357, Migut.H02349, Migut.E00413, Migut.D00909, Migut.N00617, Migut.D02342, Migut.D01725, Migut.J01325, Migut.J00661, Migut.M01148, Migut.D02011, Migut.H02352, Migut.B01769, Migut.B00518, Migut.M00935, Migut.F00136, Migut.K01314, Migut.F01101, Migut.N01266, Migut.L00485, Migut.N01338, Migut.F01211, Migut.F00999,
Migut.A00099, Migut.J00035, Migut.M01151, Migut.E00608, Migut.J00490, Migut.L00704, Migut.I00710, Migut.O00300, Migut.L01019, Migut.M01580, Migut.D00378, Migut.N00757, Migut.F00484, Migut.B00963, Migut.D01039, Migut.N00336, Migut.B00610, Migut.N02326, Migut.E00202, Migut.E00502, Migut.N01576, Migut.M01645, Migut.K01464, Migut.C00925, Migut.D00835,
Migut.F01899, Migut.D01719, Migut.N01915, Migut.F01724, Migut.H01142, Migut.H00108, Migut.G00222, Migut.D01637, Migut.H02191, Migut.B01111, Migut.D00543, Migut.B00102, Migut.D00494, Migut.A00442, Migut.M00637, Migut.A00691, Migut.I01051, Migut.L01719, Migut.M01416, Migut.C00857, Migut.F01157, Migut.M00086, Migut.M00762, Migut.G00161, Migut.K01023,
Migut.H00345, Migut.K00541, Migut.M01008, Migut.B00316, Migut.G00381, Migut.H01103, Migut.K00358, Migut.D00211, Migut.N01599, Migut.L00468, Migut.B01915, Migut.B00659, Migut.B01274, Migut.J00252, Migut.E00031, Migut.C01018, Migut.C00133, Migut.L00712, Migut.F00011, Migut.A00443, Migut.B01758, Migut.H00471, Migut.D00099, Migut.H01273, Migut.C00681,
Migut.L01403, Migut.J00570, Migut.I00633, Migut.E01237, Migut.M01928, Migut.N00523, Migut.C01358, Migut.J00773, Migut.M00720, Migut.O00163, Migut.L01080, Migut.F00568, Migut.N00263, Migut.M01782, Migut.I00460, Migut.F01808, Migut.G00357, Migut.D00073, Migut.H02496, Migut.D00248, Migut.K01450, Migut.A00509, Migut.M01865, Migut.J00655, Migut.B01895,
Migut.L01427, Migut.N01386, Migut.I00430, Migut.E00453, Migut.N00879, Migut.N02153, Migut.L01658, Migut.L00211, Migut.I00781, Migut.N02736, Migut.H00380, Migut.C00399, Migut.F00529, Migut.A00197, Migut.H00250, Migut.G01158, Migut.H00995, Migut.H00576, Migut.F00531, Migut.L01054, Migut.L00755, Migut.N00382, Migut.G00474, Migut.N00073, Migut.F00639,
Migut.B01440, Migut.B01916, Migut.I00961, Migut.K00692, Migut.N01751, Migut.O00094, Migut.C00380, Migut.N00285, Migut.M00124, Migut.N01579, Migut.M01175, Migut.H02156, Migut.D00479, Migut.D00292, Migut.M00159, Migut.H01605, Migut.B01488, Migut.K00755, Migut.N00395, Migut.H02133, Migut.D00695, Migut.F01973, Migut.H00911, Migut.D02408, Migut.B00469,
Migut.M00434, Migut.K01068, Migut.L01251, Migut.L01431, Migut.D01095, Migut.O00171, Migut.M01242, Migut.N01244, Migut.N02488, Migut.I00913, Migut.J00760, Migut.K00283, Migut.I00714, Migut.F00259, Migut.N01830, Migut.H02485, Migut.K00962, Migut.N03225, Migut.H01718, Migut.I00640, Migut.G00112, Migut.J00569, Migut.D00266, Migut.E00215, Migut.D02036,
Migut.M01297, Migut.D01893, Migut.G01330, Migut.E01768, Migut.C00846, Migut.D00282, Migut.K00580, Migut.M01028, Migut.B01320, Migut.E01013, Migut.B00488, Migut.A00044, Migut.M00079, Migut.B00213, Migut.A00717, Migut.N01435, Migut.N01067, Migut.O00196, Migut.L01855, Migut.K00996, Migut.L01965, Migut.I00404, Migut.H00383, Migut.M01124, Migut.O00534,
Migut.H00297, Migut.H02474, Migut.N02737, Migut.N00542, Migut.D00756, Migut.K00857, Migut.M01751, Migut.N02915, Migut.H00318, Migut.F00034, Migut.I00881, Migut.O00200, Migut.A00555, Migut.H00097, Migut.F00588, Migut.L01745, Migut.J00273, Migut.N00853, Migut.A00525, Migut.I00787, Migut.D00608, Migut.E00879, Migut.J00619, Migut.N01329, Migut.N02696,
Migut.D00421, Migut.J00126, Migut.J00579, Migut.E01519, Migut.A00689, Migut.H02410, Migut.N01079, Migut.B01211, Migut.B00513, Migut.H02533, Migut.K00245, Migut.O00014, Migut.B01782, Migut.H01218, Migut.H00938, Migut.N00213, Migut.N00359, Migut.H00177, Migut.H00755, Migut.L01915, Migut.D02439, Migut.M00105, Migut.L01650, Migut.H02433, Migut.K00661,
Migut.F00632, Migut.E00410, Migut.L00638, Migut.D00096, Migut.D00431, Migut.D01690, Migut.L02024, Migut.C00920, Migut.A00490, Migut.N00827, Migut.D01527, Migut.C00664, Migut.N02007, Migut.K01260, Migut.H01750, Migut.J00183, Migut.E00580, Migut.H00939, Migut.L01885, Migut.L01408, Migut.J00179, Migut.L00057, Migut.J00359, Migut.J00051, Migut.I00746,
Migut.H00077, Migut.H01925, Migut.F00782, Migut.K00957, Migut.O00720, Migut.F01818, Migut.G01105, Migut.F00301, Migut.M00376, Migut.M00862, Migut.I00455, Migut.I01186, Migut.N01352, Migut.K01082, Migut.E00199, Migut.D00428, Migut.A00732, Migut.G00620, Migut.H01495, Migut.I01000, Migut.N02369, Migut.J00825, Migut.K00497, Migut.E01514, Migut.B00183,
Migut.G00125, Migut.N00768, Migut.N00500, Migut.J00378, Migut.L01462, Migut.L00882, Migut.J01149, Migut.D00455, Migut.H01572, Migut.K01024, Migut.J00101, Migut.L01679, Migut.M00700, Migut.H02173, Migut.M01966, Migut.M01619, Migut.D02086, Migut.F00481, Migut.K01430, Migut.F00155, Migut.L02023, Migut.C00410, Migut.K00967, Migut.B00786, Migut.D00080,
Migut.J00798, Migut.K01110, Migut.L01840, Migut.N01863, Migut.D02334, Migut.L01523, Migut.C00832, Migut.I00463, Migut.N02316, Migut.D01123, Migut.F00596, Migut.H01554, Migut.N03162, Migut.C01202, Migut.A00221, Migut.N02273, Migut.L01632, Migut.A00769, Migut.H01356, Migut.H01349, Migut.A00475, Migut.E00908, Migut.C00147, Migut.D00226, Migut.J01584,
Migut.N00324, Migut.D02303, Migut.D00661, Migut.L01572, Migut.F00428, Migut.F01711, Migut.A00488, Migut.M00989, Migut.I00184, Migut.D01999, Migut.B01918, Migut.D00670, Migut.I00674, Migut.N02731, Migut.D00089, Migut.H00437, Migut.H02313, Migut.F00046, Migut.H00732, Migut.G00384, Migut.K00767, Migut.F01481, Migut.G00056, Migut.J01658, Migut.F01966,
Migut.J01829, Migut.L00420, Migut.K00816, Migut.J00205, Migut.C01126, Migut.F01825, Migut.F00270, Migut.H00217, Migut.H02413, Migut.G00320, Migut.M00643, Migut.H00070, Migut.F00621, Migut.N00478, Migut.D02517, Migut.D01849, Migut.M01762, Migut.C01023, Migut.N01907, Migut.M01743, Migut.F00966, Migut.H02215, Migut.J01309, Migut.N01102, Migut.L01015,
Migut.H01585, Migut.E00019, Migut.C00989, Migut.D00293, Migut.A01044, Migut.N00353, Migut.L00327, Migut.M00416, Migut.H02491, Migut.N00544, Migut.D00304, Migut.B00539, Migut.L00671, Migut.M00227, Migut.F02036, Migut.L00107, Migut.H01007, Migut.M00908, Migut.B01914, Migut.J00071, Migut.F01983, Migut.D00719, Migut.A01176, Migut.J00180, Migut.H01836,
Migut.N00381, Migut.G00740, Migut.D00049, Migut.B00808, Migut.N02794, Migut.D00459, Migut.F01812, Migut.K01331, Migut.E01141, Migut.M01620, Migut.M01677, Migut.N01862, Migut.M01128, Migut.E00170, Migut.J00406, Migut.M01147, Migut.L01298, Migut.E00747, Migut.C00821, Migut.J01433, Migut.D01923, Migut.A00572, Migut.D01114, Migut.H00842, Migut.N00041,
Migut.A00578, Migut.B01597, Migut.H01693, Migut.F00697, Migut.B01351, Migut.K00960, Migut.L01262, Migut.H01567, Migut.D02374, Migut.F02068, Migut.N01457, Migut.L00317, Migut.B00339, Migut.J00866, Migut.N02962, Migut.K01047, Migut.K00915, Migut.K00984, Migut.J01448, Migut.H00724, Migut.E01419, Migut.M00988, Migut.L01022, Migut.N01167, Migut.H00910,
Migut.D00964, Migut.H01114, Migut.F01199, Migut.B00678, Migut.H01460, Migut.C01117, Migut.G00585, Migut.E01434, Migut.N03171, Migut.M01234, Migut.J01465, Migut.O00550, Migut.G01021, Migut.B00591, Migut.K00963, Migut.H01330, Migut.H01353, Migut.M01790, Migut.H00170, Migut.L00311, Migut.N03238, Migut.F00730, Migut.B01016, Migut.A00155, Migut.A00474,
Migut.B00194, Migut.G00060, Migut.N02707, Migut.K00577, Migut.D01318, Migut.D02154, Migut.H01219, Migut.M01965, Migut.B01324, Migut.N01465, Migut.M01552, Migut.N02824, Migut.J00162, Migut.F01925, Migut.F00696, Migut.N02221, Migut.N01331, Migut.D02378, Migut.H00538, Migut.D00132, Migut.C01050, Migut.J00870, Migut.D02103, Migut.J00323, Migut.N01991,
Migut.G00639, Migut.D00265, Migut.I00765, Migut.L01323, Migut.F01706, Migut.L01585, Migut.M00235, Migut.F00338, Migut.G00149, Migut.N02525, Migut.N02232, Migut.F00299, Migut.N00100, Migut.H01998, Migut.H00008, Migut.B00057, Migut.H02384, Migut.H01523, Migut.L01652, Migut.E00323, Migut.N01030, Migut.H01633, Migut.O00252, Migut.L01247, Migut.E00047,
Migut.K00398, Migut.D02427, Migut.F00594, Migut.D02029, Migut.M00896, Migut.J00951, Migut.F00881, Migut.B00295, Migut.I00577, Migut.F01436, Migut.B01726, Migut.E01495, Migut.E00171, Migut.N01116, Migut.K00458, Migut.K01436, Migut.F00754, Migut.N01651, Migut.F01771, Migut.B01663, Migut.M01990, Migut.H01592, Migut.M00293, Migut.L01168, Migut.B00756,
Migut.D01858, Migut.E00286, Migut.C00572, Migut.G00032, Migut.D01983, Migut.F01427, Migut.H01463, Migut.N01757, Migut.H01570, Migut.H02428, Migut.N01578, Migut.A00476, Migut.E01259, Migut.B00085, Migut.H00653, Migut.D00951, Migut.D00298, Migut.B00474, Migut.C00953, Migut.M00854, Migut.O00249, Migut.N03260, Migut.D01882, Migut.B00307, Migut.N03179,
Migut.E00123, Migut.H01902, Migut.H01703, Migut.D01529, Migut.M01596, Migut.F00937, Migut.H00373, Migut.O00721, Migut.M00322, Migut.H01914, Migut.H00312, Migut.E01033, Migut.K00983, Migut.H00913, Migut.M01119, Migut.B00925, Migut.O00945, Migut.H02397, Migut.H00561, Migut.D00593, Migut.N01330, Migut.F01009, Migut.D00996, Migut.M00472, Migut.C00198,
Migut.J00522, Migut.B00820, Migut.D00188, Migut.O00899, Migut.B00407, Migut.B01280, Migut.F00126, Migut.D00853, Migut.F01390, Migut.N01584, Migut.L00696, Migut.N01014, Migut.I00209, Migut.L01599, Migut.H00791, Migut.B01479, Migut.F00211, Migut.B00716, Migut.L00521, Migut.F00906, Migut.L00589, Migut.H00475, Migut.J01645, Migut.G00778, Migut.M00255,
Migut.B00240, Migut.C00049, Migut.I00521, Migut.A00166, Migut.C00611, Migut.D00460, Migut.K00120, Migut.F00741, Migut.C01025, Migut.L01449, Migut.B00496, Migut.N01149, Migut.J01706, Migut.L00685, Migut.G00314, Migut.I00554, Migut.M01285, Migut.F00241, Migut.A00024, Migut.I01140, Migut.A00489, Migut.C00445, Migut.E00889, Migut.N02125, Migut.C00019,
Migut.N01500, Migut.B00073, Migut.N01261, Migut.B00285, Migut.M01312, Migut.E01431, Migut.J00654, Migut.K00762, Migut.L02038, Migut.I00627, Migut.N00492, Migut.H00126, Migut.H01400, Migut.L01112, Migut.B00758, Migut.K01478, Migut.M01833, Migut.N01105, Migut.F00720, Migut.N00184, Migut.F01767, Migut.D02133, Migut.C00923, Migut.K01291, Migut.M01146,
Migut.J00902, Migut.D00562, Migut.H02373, Migut.N00154, Migut.B01126, Migut.D00705, Migut.J00296, Migut.I00077, Migut.A00982, Migut.M01798, Migut.K01044, Migut.B00068, Migut.F00802, Migut.N02285, Migut.N01429, Migut.B01580, Migut.H00227, Migut.N02083, Migut.B00495, Migut.H01635, Migut.L00495, Migut.D00340, Migut.H00932, Migut.M00486, Migut.D01287,
Migut.K00742, Migut.N01636, Migut.I00161, Migut.F00577, Migut.H00617, Migut.E00173, Migut.J00272, Migut.A00276, Migut.E01093, Migut.H02370, Migut.K00532, Migut.N02845, Migut.K00115, Migut.N01617, Migut.L01677, Migut.D00109, Migut.L00058, Migut.J00598, Migut.I00792, Migut.B01363, Migut.H02254, Migut.H01607, Migut.O00606, Migut.M02000, Migut.D00097,
Migut.D00373, Migut.D02455, Migut.K01425, Migut.H01354, Migut.F02010, Migut.G00573, Migut.K00449, Migut.H00902, Migut.N02299, Migut.F00380, Migut.O00888, Migut.J01817, Migut.L00188, Migut.B01240, Migut.A00356, Migut.H00081, Migut.K00958, Migut.F01951, Migut.F00723, Migut.M00445, Migut.E01104, Migut.D00246, Migut.H00535, Migut.J00409, Migut.A00268,
Migut.D02240, Migut.A00989, Migut.E00293, Migut.C00139, Migut.I01060, Migut.H01555, Migut.F01295, Migut.C00439, Migut.N03139, Migut.L01527, Migut.F01800, Migut.F00767, Migut.G00385, Migut.D00582, Migut.N00333, Migut.O00135, Migut.E00791, Migut.H00712, Migut.J00033, Migut.H01131, Migut.M01468, Migut.C00741, Migut.B00024, Migut.I00283, Migut.N02317,
Migut.D02371, Migut.L01696, Migut.C00473, Migut.G00343, Migut.K00997, Migut.B01917, Migut.D02114, Migut.I00762, Migut.I00113, Migut.L00528, Migut.C01001, Migut.E01452, Migut.A00880, Migut.K00906, Migut.L01248, Migut.N02166, Migut.L01079, Migut.N01024, Migut.C00378, Migut.N01271, Migut.M01594, Migut.H00376, Migut.N02576, Migut.C01345, Migut.A00233,
Migut.J00374, Migut.C00575, Migut.N02445, Migut.J00483, Migut.A00544, Migut.D00072, Migut.J01768, Migut.N03083, Migut.H01272, Migut.M01623, Migut.G01142, Migut.B00062, Migut.F00566, Migut.L00465, Migut.N00072, Migut.F01891, Migut.L01738, Migut.O00133, Migut.B00209, Migut.H01538, Migut.H01751, Migut.D01559, Migut.C00747, Migut.N03165, Migut.I00462,
Migut.J01457, Migut.M01027, Migut.C01151, Migut.K01030, Migut.N01980, Migut.H00824, Migut.L01563, Migut.M01222, Migut.I00854, Migut.N02588, Migut.J01290, Migut.K01264, Migut.K00968, Migut.N00701, Migut.K00182, Migut.D01577, Migut.L01886, Migut.G01175, Migut.F00739, Migut.H01182, Migut.C00476, Migut.C00080, Migut.F01241, Migut.I00764, Migut.H00242,
Migut.L01620, Migut.I01195, Migut.F00884, Migut.D01736, Migut.A00321, Migut.N03196, Migut.O00650, Migut.B01533, Migut.H01596, Migut.M00933, Migut.L00198, Migut.K00981, Migut.E01505, Migut.H02046, Migut.O00162, Migut.K01288, Migut.K01272, Migut.K00740, Migut.H00917, Migut.E01271, Migut.B00104, Migut.I00418, Migut.N01350, Migut.L01459, Migut.K00463,
Migut.F01516, Migut.H00527, Migut.C01146, Migut.B01841, Migut.D01276, Migut.N01488, Migut.B01772, Migut.E00560, Migut.H02185, Migut.F01005, Migut.D00779, Migut.K01005, Migut.M00516, Migut.L01767, Migut.F01014, Migut.C00277, Migut.N00877, Migut.D00599, Migut.D02204, Migut.M00466, Migut.L01515, Migut.N01888, Migut.B00867, Migut.C01016, Migut.F01231,
Migut.B01094, Migut.N02841, Migut.N02286, Migut.A00761, Migut.A00043, Migut.G00433, Migut.D01069, Migut.I01050, Migut.J01660, Migut.E01102, Migut.L00114, Migut.O00924, Migut.M01770, Migut.G00540, Migut.I00307, Migut.M00326, Migut.M00746, Migut.B00482, Migut.C00034, Migut.H00832, Migut.J00362, Migut.D00090, Migut.I00296, Migut.D00970, Migut.G00055,
Migut.N03261, Migut.N01337, Migut.D00048, Migut.G00158, Migut.K00506, Migut.O00649, Migut.J00793, Migut.F01045, Migut.K00236, Migut.B01436, Migut.C01193, Migut.J00980, Migut.N01609, Migut.B00684, Migut.A00600, Migut.H00665, Migut.H00524, Migut.B01834, Migut.J01025, Migut.D01477, Migut.K00994, Migut.B00064, Migut.F00346, Migut.J01071, Migut.F00436,
Migut.E00284, Migut.K00262, Migut.L00442, Migut.E00780, Migut.B00176, Migut.C00854, Migut.L00499, Migut.E00138, Migut.M01842, Migut.O00326, Migut.N00460, Migut.D00782, Migut.J00783, Migut.B00039, Migut.N02150, Migut.O00125, Migut.K00513, Migut.M01656, Migut.B01335, Migut.D02513, Migut.L01978, Migut.H02048, Migut.H00185, Migut.K00213, Migut.B01664,
Migut.A00214, Migut.J00141, Migut.L01303, Migut.F00668, Migut.L00558, Migut.M01767, Migut.O00168, Migut.L00738, Migut.H01717, Migut.F01558, Migut.H01472, Migut.D01590, Migut.O00454, Migut.M00373, Migut.H02377, Migut.B00717, Migut.C00455, Migut.O00750, Migut.G00629, Migut.H02453, Migut.G00437, Migut.M01593, Migut.L01960, Migut.N01049, Migut.N01466,
Migut.B00205, Migut.C00683, Migut.I01066, Migut.N02757, Migut.F01974, Migut.F01375, Migut.E00718, Migut.H00677, Migut.N00347, Migut.K00964, Migut.H00509, Migut.M01228, Migut.D00054, Migut.M01674, Migut.N00393, Migut.E01424, Migut.G00660, Migut.M00447, Migut.K00953, Migut.M00913, Migut.C00847, Migut.H00127, Migut.B00072, Migut.F01286, Migut.I01196,
Migut.K01270, Migut.N03204, Migut.K00574, Migut.N02968, Migut.C01015, Migut.G00456, Migut.O00245, Migut.G00191, Migut.N00480, Migut.E00430, Migut.D00143, Migut.A00025, Migut.G00157, Migut.M00247, Migut.L01578, Migut.F00012, Migut.M00454, Migut.B01496, Migut.B01847, Migut.M00382, Migut.F01370, Migut.D00098, Migut.E00004, Migut.F01708, Migut.O00073,
Migut.K00658, Migut.F01245, Migut.K00595, Migut.I00503, Migut.G00726, Migut.C01357, Migut.E01386, Migut.F01136, Migut.D00245, Migut.A01021, Migut.A00139, Migut.N01252
